Organism: Agrobacterium tumefaciens. Proteins placed by automatic annotation (unreviewed entries).

Member: cellulose synthase (UDP-forming) (EC 2.4.1.12). Genes: celA (Q44418), RU07_04815 (A0A0D0KZM1)
  [(1->4)-beta-D-glucosyl](n) + UDP-alpha-D-glucose = [(1->4)-beta-D-glucosyl](n+1) + UDP + H(+) [RHEA:19929]
Other members. Genes: celB (Q44417), RU07_04810 (A0A0D0K606)

Pathway: bacterial cellulose biosynthesis (glycan metabolism) in Agrobacterium tumefaciens.
